Pyridoxine 5'-phosphate biosynthesis in Limimaricola pyoseonensis

Class: Cofactor biosynthesis. Proteins placed by automatic annotation (unreviewed entries).

Sub-pathway: pyridoxine 5'-phosphate from D-erythrose 4-phosphate
Step 4 of 5: 4-hydroxythreonine-4-phosphate dehydrogenase (EC 1.1.1.262). Genes: pdxA (SAMN04488567_1063, A0A1G7AQ66)
  4-(phosphooxy)-L-threonine + NAD(+) = 3-amino-2-oxopropyl phosphate + CO2 + NADH [RHEA:32275]
Step 5 of 5: pyridoxine 5'-phosphate synthase (EC 2.6.99.2). Genes: pdxJ (SAMN04488567_2068, A0A1G7E9K7)
  3-amino-2-oxopropyl phosphate + 1-deoxy-D-xylulose 5-phosphate = pyridoxine 5'-phosphate + phosphate + 2 H2O + H(+) [RHEA:15265]
